Aminoacyl-tRNA biosynthesis in unclassified Gemmiger (metagenomic species pangenome msp_0418)
Subsystem of Gut microbiome atlas model msp_0418, a genome-scale metabolic model of unclassified Gemmiger (metagenomic species pangenome msp_0418). It holds 18 reactions.
The model file names no subsystems; reactions are grouped by the subsystem or pathway that their identifiers have in BiGG, VMH, KEGG or MetaCyc, so a group may be only a fragment of its pathway.

1. L-Tyrosine:tRNA(Tyr) ligase (AMP-forming), EC 6.1.1.1
   ATP + H+ + L-Tyrosine + tRNA(Tyr) -> PPi + AMP + L-Tyrosyl-tRNA(Tyr)  (cytosol)

2. L-Alanine:tRNA(Ala) ligase (AMP-forming), EC 6.1.1.7
   ATP + L-Alanine + H+ + tRNA(Ala) -> PPi + AMP + L-Alanyl-tRNA  (cytosol)

3. L-Arginine:tRNA(Arg) ligase (AMP-forming), EC 6.1.1.19
   ATP + L-Arginine + H+ + tRNA(Arg) -> PPi + AMP + L-Arginyl-tRNA  (cytosol)

4. L-Asparagine:tRNA(Asn) ligase (AMP-forming), EC 6.1.1.22
   ATP + H+ + L-Asparagine + tRNA(Asn) -> PPi + AMP + Asn-tRNA(Asn)  (cytosol)

5. L-Cysteine:tRNA(Cys) ligase (AMP-forming), EC 6.1.1.16
   ATP + H+ + L-Cysteine + tRNA(Cys) -> PPi + AMP + L-Cysteinyl-tRNA(Cys)  (cytosol)

6. L-Glutamine:tRNA(Gln) ligase (AMP-forming), EC 6.1.1.18
   ATP + L-Glutamine + H+ + tRNA(Gln) -> PPi + AMP + Gln-tRNA(Gln)  (cytosol)

7. Glycine:tRNA(Gly) ligase (AMP-forming), EC 6.1.1.14
   ATP + Glycine + H+ + tRNA(Gly) -> PPi + AMP + Glycyl-tRNA(Gly)  (cytosol)

8. L-Histidine:tRNA(His) ligase (AMP-forming), EC 6.1.1.21
   ATP + H+ + L-Histidine + tRNA(His) -> PPi + AMP + L-Histidyl-tRNA(His)  (cytosol)

9. L-Isoleucine:tRNA(Ile) ligase (AMP-forming), EC 6.1.1.5
   ATP + H+ + L-Isoleucine + tRNA(Ile) -> PPi + AMP + L-Isoleucyl-tRNA(Ile)  (cytosol)

10. L-Leucine:tRNA(Leu) ligase (AMP-forming), EC 6.1.1.4
   ATP + H+ + L-Leucine + tRNA(Leu) -> PPi + AMP + L-Leucyl-tRNA  (cytosol)

11. L-Methionine:tRNAMet ligase (AMP-forming), EC 6.1.1.10
   ATP + L-Methionine + H+ + tRNA(Met) -> PPi + AMP + L-Methionyl-tRNA  (cytosol)

12. L-Phenylalanine:tRNA(Ala) ligase (AMP-forming), EC 6.1.1.20
   ATP + L-Phenylalanine + H+ + tRNA(Phe) -> PPi + AMP + L-Phenylalanyl-tRNA(Phe)  (cytosol)

13. L-Proline:tRNA(Pro) ligase (AMP-forming), EC 6.1.1.15
   ATP + H+ + L-Proline + tRNA(Pro) -> PPi + AMP + L-Prolyl-tRNA(Pro)  (cytosol)

14. L-Serine:tRNA(Ser) ligase (AMP-forming), EC 6.1.1.11
   ATP + L-Serine + tRNA(Ser) -> PPi + AMP + L-Seryl-tRNA(Ser)  (cytosol)

15. L-Threonine:tRNA(Thr) ligase (AMP-forming), EC 6.1.1.3
   ATP + L-Threonine + tRNA(Thr) -> PPi + AMP + L-Threonyl-tRNA(Thr)  (cytosol)

16. L-Tryptophan -tRNA(Trp) ligase (AMP-forming), EC 6.1.1.2
   ATP + L-Tryptophan + H+ + tRNA(Trp) -> PPi + AMP + L-Tryptophanyl-tRNA(Trp)  (cytosol)

17. L-Valine:tRNAVal ligase (AMP-forming), EC 6.1.1.9
   ATP + H+ + L-Valine + tRNA(Val) -> PPi + AMP + L-Valyl-tRNA(Val)  (cytosol)

18. L-Aspartate:tRNA(Asp) ligase (AMP-forming), EC 6.1.1.12, 6.1.1.23
   ATP + L-Aspartate + H+ + tRNA(Asp) -> PPi + AMP + L-Aspartyl-tRNA(Asp)  (cytosol)